Organism: Malus baccata. Proteins placed by automatic annotation (unreviewed entries).

Sub-pathway: AMP from adenine
Step 1 of 1: adenine phosphoribosyltransferase (EC 2.4.2.7). Genes: C1H46_039622 (A0A540KKT6), C1H46_019642 (A0A540M893), C1H46_003664 (A0A540NI93), C1H46_001629 (A0A540NNY4), C1H46_000347 (A0A540NTS6)
  AMP + diphosphate = 5-phospho-alpha-D-ribose 1-diphosphate + adenine [RHEA:16609]

Sub-pathway: AMP from adenosine
Step 1 of 1: adenosine kinase (EC 2.7.1.20). Genes: C1H46_043191 (A0A540KAL4), C1H46_016883 (A0A540MFX3), C1H46_015267 (A0A540MK30), C1H46_001199 (A0A540NQ13)
  adenosine + ATP = AMP + ADP + H(+) [RHEA:20824]

Pathway: AMP biosynthesis via salvage pathway (purine metabolism) in Malus baccata.
